# Redox homeostasis > thiol-based redox regulation > thioredoxin activities > Z-type thioredoxin

Organism: Oryza sativa Kitaake
Source: MapMan bin assignment (PLAZA 5.0)

Genes assigned to this bin (1):
- OsKitaake08g137100

Identifier: 10.4.3.7
Parent bin: Redox homeostasis > thiol-based redox regulation > thioredoxin activities
